L-threonine biosynthesis in Bifidobacterium italicum

Class: Amino-acid biosynthesis. Proteins placed by automatic annotation (unreviewed entries).

Sub-pathway: L-threonine from L-aspartate
Step 1 of 5: aspartate kinase (EC 2.7.2.4). Genes: B1400_0952 (A0A2A2EJH2), B1400_0951 (A0A2A2EK83)
  L-aspartate + ATP = 4-phospho-L-aspartate + ADP [RHEA:23776]
Step 2 of 5: aspartate-semialdehyde dehydrogenase (EC 1.2.1.11). Genes: asd (B1400_0953, A0A2A2EK48)
  L-aspartate 4-semialdehyde + phosphate + NADP(+) = 4-phospho-L-aspartate + NADPH + H(+) [RHEA:24284]
Step 3 of 5: homoserine dehydrogenase (EC 1.1.1.3). Genes: B1400_0010 (A0A2A2EN38)
  L-homoserine + NAD(+) = L-aspartate 4-semialdehyde + NADH + H(+) [RHEA:15757]
  L-homoserine + NADP(+) = L-aspartate 4-semialdehyde + NADPH + H(+) [RHEA:15761]
Step 4 of 5: homoserine kinase (EC 2.7.1.39). Genes: thrB (B1400_0011, A0A2A2ENC4)
  L-homoserine + ATP = O-phospho-L-homoserine + ADP + H(+) [RHEA:13985]
